Histidine metabolism - Burkholderia mallei NCTC 10247
KEGG pathway bmn00340
Organism: Burkholderia mallei NCTC 10247 (Prokaryotes > Bacteria > Betaproteobacteria > Burkholderia)
Derived from the reference map by orthology, which does not show that the pathway is active here.
Class: Metabolism > Amino acid metabolism

Histidine biosynthesis, PRPP => histidine (module M00026, complete in this genome):
1. 5-Phospho-alpha-D-ribose 1-diphosphate <=> 1-(5-Phospho-D-ribosyl)-ATP. 1-(5-Phospho-D-ribosyl)-ATP + Diphosphate <=> ATP + 5-Phospho-alpha-D-ribose 1-diphosphate (R01071, EC 2.4.2.17). Catalysed by ATP phosphoribosyltransferase: hisG (BMA10247_2766); ATP phosphoribosyltransferase regulatory subunit: hisZ (BMA10247_1096).
2. 1-(5-Phospho-D-ribosyl)-ATP => Phosphoribosyl-AMP. 1-(5-Phospho-D-ribosyl)-ATP + H2O <=> Phosphoribosyl-AMP + Diphosphate (R04035, EC 3.6.1.31). Catalysed by phosphoribosyl-ATP pyrophosphohydrolase: hisE (BMA10247_2757).
3. Phosphoribosyl-AMP => 5-(5-Phospho-D-ribosylaminoformimino)-1-(5-phosphoribosyl)-imidazole-4-carboxamide. Phosphoribosyl-AMP + H2O <=> 5-(5-Phospho-D-ribosylaminoformimino)-1-(5-phosphoribosyl)-imidazole-4-carboxamide (R04037, EC 3.5.4.19). Catalysed by phosphoribosyl-AMP cyclohydrolase: hisI (BMA10247_2758).
4. 5-(5-Phospho-D-ribosylaminoformimino)-1-(5-phosphoribosyl)-imidazole-4-carboxamide <=> N-(5'-Phospho-D-1'-ribulosylformimino)-5-amino-1-(5''-phospho-D-ribosyl)-4-imidazolecarboxamide (R04640, EC 5.3.1.16). Catalysed by phosphoribosylformimino-5-aminoimidazole carboxamide ribotide isomerase: hisA (BMA10247_2760).
5. N-(5'-Phospho-D-1'-ribulosylformimino)-5-amino-1-(5''-phospho-D-ribosyl)-4-imidazolecarboxamide => D-erythro-1-(Imidazol-4-yl)glycerol 3-phosphate. N-(5'-Phospho-D-1'-ribulosylformimino)-5-amino-1-(5''-phospho-D-ribosyl)-4-imidazolecarboxamide + L-Glutamine <=> D-erythro-1-(Imidazol-4-yl)glycerol 3-phosphate + 1-(5'-Phosphoribosyl)-5-amino-4-imidazolecarboxamide + L-Glutamate (R04558, EC 4.3.2.10). Catalysed by imidazole glycerol-phosphate synthase subunit HisF: hisF (BMA10247_2759); imidazole glycerol-phosphate synthase subunit HisH: hisH (BMA10247_2761).
6. D-erythro-1-(Imidazol-4-yl)glycerol 3-phosphate => 3-(Imidazol-4-yl)-2-oxopropyl phosphate. D-erythro-1-(Imidazol-4-yl)glycerol 3-phosphate <=> 3-(Imidazol-4-yl)-2-oxopropyl phosphate + H2O (R03457, EC 4.2.1.19). Catalysed by imidazoleglycerol-phosphate dehydratase: hisB (BMA10247_2763).
7. 3-(Imidazol-4-yl)-2-oxopropyl phosphate <=> L-Histidinol phosphate. L-Histidinol phosphate + 2-Oxoglutarate <=> 3-(Imidazol-4-yl)-2-oxopropyl phosphate + L-Glutamate (R03243, EC 2.6.1.9). Catalysed by histidinol-phosphate aminotransferase: hisC-1 (BMA10247_2764), hisC-2 (BMA10247_2927).
8. L-Histidinol phosphate => L-Histidinol. L-Histidinol phosphate + H2O <=> L-Histidinol + Orthophosphate (R03013, EC 3.1.3.15). Catalysed by histidinol-phosphatase: BMA10247_2198.
9. L-Histidinol => L-Histidinal. L-Histidinol + NAD+ <=> L-Histidinal + NADH + H+ (R03012, EC 1.1.1.23). Catalysed by histidinol dehydrogenase: hisD (BMA10247_2765).
10. L-Histidinal => L-Histidine. L-Histidinal + H2O + NAD+ <=> L-Histidine + NADH + H+ (R01163, EC 1.1.1.23). Catalysed by histidinol dehydrogenase: hisD.

Histidine degradation, histidine => N-formiminoglutamate => glutamate (module M00045, complete in this genome):
1. L-Histidine => Urocanate. L-Histidine <=> Urocanate + Ammonia (R01168, EC 4.3.1.3). Catalysed by histidine ammonia-lyase: hutH (BMA10247_1681).
2. Urocanate => 4-Imidazolone-5-propanoate. 4-Imidazolone-5-propanoate <=> Urocanate + H2O (R02914, EC 4.2.1.49). Catalysed by urocanate hydratase: hutU (BMA10247_1679).
3. 4-Imidazolone-5-propanoate => N-Formimino-L-glutamate. 4-Imidazolone-5-propanoate + H2O <=> N-Formimino-L-glutamate (R02288, EC 3.5.2.7). Catalysed by imidazolonepropionase: hutI (BMA10247_1677).
4. N-Formimino-L-glutamate => N-Formyl-L-glutamate. N-Formimino-L-glutamate + H2O <=> N-Formyl-L-glutamate + Ammonia (R02286, EC 3.5.3.13). Catalysed by formimidoylglutamate deiminase: hutF (BMA10247_1676).
5. N-Formyl-L-glutamate => L-Glutamate. N-Formyl-L-glutamate + H2O <=> Formate + L-Glutamate (R00525, EC 3.5.1.68). Catalysed by N-formylglutamate deformylase: hutG (BMA10247_1674).

Further reactions:
  L-Glutamate + L-Cysteine => gamma-L-Glutamyl-L-cysteine. ATP + L-Glutamate + L-Cysteine <=> ADP + Orthophosphate + gamma-L-Glutamyl-L-cysteine (R00894, EC 6.3.2.2). Catalysed by glutamate---cysteine ligase: gshA_2 (BMA10247_2302), gshA_2 (BMA10247_2325), gshA_1 (BMA10247_2830).
  Imidazole-4-acetaldehyde => Imidazole-4-acetate. Imidazole-4-acetaldehyde + NAD+ + H2O <=> Imidazole-4-acetate + NADH + H+ (R04065, EC 1.2.1.3). Catalysed by aldehyde dehydrogenase (NAD+): aldA (BMA10247_1063), BMA10247_1591.

Modules complete in this genome:
  Histidine biosynthesis, PRPP => histidine (M00026)
  Histidine degradation, histidine => N-formiminoglutamate => glutamate (M00045)
